# Protein modification > phosphorylation > protein dual-specifity phosphatase families > MAP-kinase phosphatase

Organism: Carica papaya
Source: MapMan bin assignment (PLAZA 5.0)

Genes assigned to this bin (4):
Cpa.g.sc132.48, Cpa.g.sc16.19, Cpa.g.sc4.108, Cpa.g.sc92.80

Identifier: 18.4.27.1
Parent bin: Protein modification > phosphorylation > protein dual-specifity phosphatase families
